Organism: Granulicatella balaenopterae. Proteins placed by automatic annotation (unreviewed entries).

Sub-pathway: (R)-pantoate from 3-methyl-2-oxobutanoate
Step 2 of 2: 2-dehydropantoate 2-reductase (EC 1.1.1.169). Genes: SAMN05421767_10281 (A0A1H9HEL6), SAMN05421767_12321 (A0A1H9M235)
  (R)-pantoate + NADP(+) = 2-dehydropantoate + NADPH + H(+) [RHEA:16233]

Pathway: (R)-pantothenate biosynthesis (cofactor biosynthesis) in Granulicatella balaenopterae.
